Pathway: Sulfur metabolism - Sphingomonas donggukensis
KEGG pathway sdon00920
Organism: Sphingomonas donggukensis (Prokaryotes > Bacteria > Alphaproteobacteria > Sphingomonas)
Projected from a reference pathway through KEGG orthologs, so not all of it need apply to this organism.
Class: Metabolism > Energy metabolism

[Cysteine biosynthesis, serine => cysteine (module M00021, complete in this genome)]
(1) L-Serine => O-Acetyl-L-serine. L-Serine + Acetyl-CoA <=> O-Acetyl-L-serine + CoA (R00586, EC 2.3.1.30). Catalysed by serine O-acetyltransferase: M9980_07115.
(2) O-Acetyl-L-serine + Hydrogen sulfide => L-Cysteine. O-Acetyl-L-serine + Hydrogen sulfide <=> L-Cysteine + Acetate (R00897, EC 2.5.1.47). Catalysed by cysteine synthase: cysK (M9980_06490), M9980_07780.

[Assimilatory sulfate reduction, sulfate => H2S (module M00176, partly present)]
(1) Sulfate <=> Adenylyl sulfate. ATP + Sulfate <=> Diphosphate + Adenylyl sulfate (R00529, EC 2.7.7.4). Catalysed by bifunctional enzyme CysN/CysC: cysN (M9980_07005); sulfate adenylyltransferase subunit 2: cysD (M9980_07010).
(2) Adenylyl sulfate => 3'-Phosphoadenylyl sulfate. ATP + Adenylyl sulfate <=> ADP + 3'-Phosphoadenylyl sulfate (R00509, EC 2.7.1.25). Catalysed by bifunctional enzyme CysN/CysC: cysN.
(3) 3'-Phosphoadenylyl sulfate => Sulfite. Thioredoxin + 3'-Phosphoadenylyl sulfate <=> Thioredoxin disulfide + Sulfite + Adenosine 3',5'-bisphosphate (R02021, EC 1.8.4.8). Catalysed by phosphoadenosine phosphosulfate reductase: M9980_06260.
(4) Sulfite <=> Hydrogen sulfide. Hydrogen sulfide + 3 NADP+ + 3 H2O <=> Sulfite + 3 NADPH + 3 H+ (R00858, EC 1.8.1.2). Catalysed by sulfite reductase (NADPH) hemoprotein beta-component: M9980_06250.

[Further reactions]
* 3-(Methylthio)propanoyl-CoA => 3-(Methylthio)acryloyl-CoA. 3-(Methylthio)propanoyl-CoA + Acceptor <=> 3-(Methylthio)acryloyl-CoA + Reduced acceptor (R11130, EC 1.3.99.41). Catalysed by 3-(methylsulfanyl)propanoyl-CoA dehydrogenase: M9980_06505, M9980_13475.
* Thiosulfate => Sulfate. Thiosulfate + 5 H2O + 8 Ferricytochrome c <=> 2 Sulfate + 8 Ferrocytochrome c + 10 H+ (R10151). Catalysed by sulfur-oxidizing protein SoxY: M9980_03690.
* 3'-Phosphoadenylyl sulfate => Adenylyl sulfate. 3'-Phosphoadenylyl sulfate + H2O <=> Adenylyl sulfate + Orthophosphate (R00508, EC 3.1.3.7). Catalysed by 3'(2'), 5'-bisphosphate nucleotidase: M9980_07000.
* O-Succinyl-L-homoserine + Hydrogen sulfide => Succinate + L-Homocysteine. O-Succinyl-L-homoserine + Hydrogen sulfide <=> L-Homocysteine + Succinate (R01288, EC 2.5.1.-). Catalysed by O-succinylhomoserine sulfhydrylase: M9980_01935.
* Methanethiol => Dimethyl sulfide. S-Adenosyl-L-methionine + Methanethiol <=> S-Adenosyl-L-homocysteine + Dimethyl sulfide (R11546, EC 2.1.1.334). Catalysed by methanethiol S-methyltransferase: M9980_12605.
* Thiosulfate => Sulfite. Thiosulfate + Cyanide ion <=> Sulfite + Thiocyanate (R01931, EC 2.8.1.1). Catalysed by thiosulfate/3-mercaptopyruvate sulfurtransferase: M9980_00270.
* L-Homoserine => O-Succinyl-L-homoserine. Succinyl-CoA + L-Homoserine <=> CoA + O-Succinyl-L-homoserine (R01777, EC 2.3.1.46). Catalysed by homoserine O-acetyltransferase/O-succinyltransferase: M9980_11720.
* Alkanesulfonate => Sulfite. Alkanesulfonate + Reduced FMN + Oxygen <=> Aldehyde + FMN + Sulfite + H2O (R07210, EC 1.14.14.5). Catalysed by FMN reductase: M9980_13735.
* Methanesulfonic acid => Sulfite. Methanesulfonic acid + Reduced FMN + Oxygen <=> FMN + Sulfite + H2O + Formaldehyde (R10206, EC 1.14.14.34, 1.14.14.5). Catalysed by FMN reductase: M9980_13735.

[Modules complete in this genome]
* Cysteine biosynthesis, serine => cysteine (M00021)
